Pantothenate/CoA biosynthesis in Mycetohabitans rhizoxinica HKI 454

Genome GCF_000198775.1 (Betaproteobacteria); 7 of 13 orthologous groups present.

- PanB, Ketopantoate hydroxymethyltransferase (COG0413; EC 2.1.2.11): RBRH_RS01895 (WP_013434206.1, 272 aa)
- PanE, Ketopantoate reductase (COG1893; EC 1.1.1.169): RBRH_RS05395 (WP_041753374.1, 332 aa), RBRH_RS14000 (WP_041754815.1, 312 aa)
- PanD, Aspartate 1-decarboxylase (COG0853; EC 4.1.1.11): RBRH_RS02525 (WP_041753098.1, 130 aa)
- PanC, Pantothenate synthetase (pantoate--beta-alanine ligase, AMP-forming) (COG0414; EC 6.3.2.1): RBRH_RS02530 (WP_013434367.1, 277 aa)
- CoaBC, Phosphopantothenoylcysteine synthetase (COG0452; EC 4.1.1.36;EC 6.3.2.5): RBRH_RS02250 (WP_041753078.1, 400 aa)
- CoaD, Phosphopantetheine adenylyltransferase (COG0669; EC 2.7.7.3): RBRH_RS11095 (WP_041753866.1, 167 aa)
- CoaE, Dephospho-CoA kinase (COG0237; EC 2.7.1.24): RBRH_RS01365 (WP_041752992.1, 204 aa)
Not found in this genome: GadA (COG0076), aPPS (COG1701), CoaA (COG1072), PanK (COG5146), PoK (COG1829), CAB4 (COG1019)
